Vibrio cyclitrophicus 10N.286.54.E5
===================================

Carbohydrate-active enzymes of this genome, by CAZy family (locus or protein name [GenBank protein]).
Taxonomy ID: 47951
Lineage: cellular organisms; Bacteria; Pseudomonadati; Pseudomonadota; Gammaproteobacteria; Vibrionales; Vibrionaceae; Vibrio
Glycoside Hydrolases (GH) in 38 proteins; GlycosylTransferases (GT) in 31 proteins; Polysaccharide Lyases (PL) in 11 proteins; Carbohydrate Esterases (CE) in 3 proteins; Auxiliary Activitys (AA) in 1 proteins; Carbohydrate-Binding Modules (CBM) in 16 proteins

GH1
  BCV15_18265 [XNH40398.1]
  BCV15_19525 [XNH39248.1]
GH2
  BCV15_11310 [XNH36947.1]
GH3
  BCV15_05365 (NagZ) [XNH38637.1]
GH9
  BCV15_10835 [XNH36855.1]
GH13
  BCV15_16805 [XNH40118.1]
  BCV15_08110 [XNH36397.1]
  BCV15_11590 (TreC) [XNH37001.1]
  BCV15_17190 [XNH40190.1]
  BCV15_17940 [XNH40334.1]
GH18+CBM5
  BCV15_19350 [XNH39216.1]
GH18+CBM5+CBM73
  BCV15_01175 [XNH37874.1]
GH20
  BCV15_10825 [XNH36853.1]
  BCV15_04265 [XNH38451.1]
GH23
  BCV15_05335 (SltY) [XNH38631.1]
  BCV15_05305 [XNH38625.1]
  BCV15_04765 (MltF) [XNH38527.1]
  BCV15_10125 (MltC) [XNH36729.1]
GH23+CBM50+CBM50+CBM50
  BCV15_11815 [XNH37045.1]
GH24
  BCV15_14275 [XNH37513.1]
GH32
  BCV15_19850 [XNH39312.1]
GH36
  BCV15_11275 [XNH36940.1]
GH38
  BCV15_15910 (MngB) [XNH39954.1]
GH73
  BCV15_04050 (FlgJ) [XNH38410.1]
GH77
  BCV15_17835 (MalQ) [XNH40315.1]
GH94
  BCV15_10820 [XNH36852.1]
  BCV15_19535 [XNH39250.1]
GH102
  BCV15_04680 (MltA) [XNH38513.1]
GH103
  BCV15_12380 [XNH37158.1]
GH116
  BCV15_19545 [XNH39252.1]
GHnc
  BCV15_00370 [XNH37721.1]
  BCV15_10590 [XNH36808.1]
GT1
  BCV15_06060 [XNH38770.1]
GT2
  BCV15_02225 [XNH38069.1]
  BCV15_11250 [XNH36935.1]
  BCV15_03215 [XNH38257.1]
  BCV15_07110 [XNH38942.1]
  BCV15_04190 [XNH38436.1]
  BCV15_07185 [XNH38957.1]
  BCV15_07055 [XNH38931.1]
  BCV15_13565 [XNH37378.1]
  BCV15_00655 [XNH37778.1]
GT4
  BCV15_03220 [XNH38258.1]
  BCV15_07170 [XNH38954.1]
  BCV15_07090 [XNH38938.1]
  BCV15_00625 [XNH37772.1]
  BCV15_00650 [XNH37777.1]
  BCV15_07100 [XNH38940.1]
  BCV15_07180 [XNH38956.1]
GT5
  BCV15_13290 (GlgA) [XNH37327.1]
GT9
  BCV15_07205 [XNH38961.1]
GT19
  BCV15_11770 (LpxB) [XNH37036.1]
GT28
  BCV15_05735 (MurG) [XNH38709.1]
GT30
  BCV15_07195 (WaaA) [XNH38959.1]
GT35
  BCV15_17840 [XNH40316.1]
GT51
  BCV15_09265 [XNH36589.1]
  BCV15_10770 (MrcB) [XNH36842.1]
GT100
  BCV15_07175 [XNH38955.1]
GT119
  BCV15_05740 (FtsW) [XNH38710.1]
  BCV15_04525 (RodA) [XNH38483.1]
GT121
  BCV15_00630 [XNH37773.1]
GTnc
  BCV15_15320 [XNH39852.1]
  BCV15_00640 [XNH37775.1]
PL6
  BCV15_14680 [XNH37591.1]
PL7
  BCV15_14625 [XNH37580.1]
  BCV15_04825 [XNH38538.1]
  BCV15_22070 [XNH39722.1]
  BCV15_15935 [XNH39958.1]
PL7+PL7
  BCV15_14605 [XNH37576.1]
PL15
  BCV15_14590 [XNH37574.1]
PL17
  BCV15_14530 [XNH37562.1]
  BCV15_17465 [XNH40245.1]
  BCV15_14525 [XNH37561.1]
CE4
  BCV15_19695 (PuuE) [XNH39282.1]
CE9
  BCV15_12155 (NagA) [XNH37113.1]
CE11
  BCV15_05710 (LpxC) [XNH38704.1]
AA10+CBM5
  BCV15_01345 [XNH39086.1]
CBM4+GH9
  BCV15_16350 [XNH40034.1]
CBM5+GH18+CBM5
  BCV15_16235 [XNH40015.1]
CBM5+GH19
  BCV15_04925 [XNH38557.1]
CBM32+PL7
  BCV15_14610 [XNH37577.1]
CBM41+CBM48+GH13
  BCV15_17945 (PulA) [XNH40497.1]
CBM48+GH13
  BCV15_17830 (GlgB) [XNH40314.1]
  BCV15_17960 (GlgX) [XNH40337.1]
CBM50
  BCV15_10465 (NlpD) [XNH36794.1]
  BCV15_07845 [XNH36345.1]
CBM50+CBM50+CBM50
  BCV15_06640 [XNH38870.1]